# Protein homeostasis > ubiquitin-proteasome system > membrane-associated protein degradation > ER-associated protein degradation (ERAD) > substrate processing > ubiquitin-binding adaptor (UFD3)

Organism: Cenchrus purpureus
Source: MapMan bin assignment (PLAZA 5.0)

Genes assigned to this bin (5):
GWHGAORA009850 GWHGAORA046441 GWHGAORA009862 GWHGAORA049420 GWHGAORA006406

Identifier: 19.2.4.2.3.2
Parent bin: Protein homeostasis > ubiquitin-proteasome system > membrane-associated protein degradation > ER-associated protein degradation (ERAD) > substrate processing
